Ubiquinone biosynthesis in Scandinavium goeteborgense CCUG 66741

Genome GCF_003935895.2 (Gammaproteobacteria); 7 of 9 orthologous groups present.

- UbiC, Chorismate lyase (COG3161; EC 4.1.3.40): A8O29_RS21110 (WP_125354104.1, 165 aa)
  chorismate = 4-hydroxybenzoate + pyruvate
- UbiA, 4-hydroxybenzoate polyprenyltransferase (COG0382; EC 2.5.1.39): A8O29_RS21105 (WP_125354106.1, 289 aa)
  an all-trans-polyprenyl diphosphate + 4-hydroxybenzoate = a 4-hydroxy-3-(all-trans-polyprenyl)benzoate + diphosphate
- UbiD, 3-polyprenyl-4-hydroxybenzoate decarboxylase catalytic subunit (COG0043; EC 4.1.1.98): A8O29_RS21510 (WP_125353456.1, 494 aa)
  a 4-hydroxy-3-(all-trans-polyprenyl)benzoate + H(+) = a 2-(all-trans-polyprenyl)phenol + CO2
- UbiX, 3-polyprenyl-4-hydroxybenzoate decarboxylase partner subunit (COG0163; EC 2.5.1.129): A8O29_RS06945 (WP_125352189.1, 190 aa)
  dimethylallyl phosphate + FMNH2 = prenylated FMNH2 + phosphate
- UbiH, 2-polyprenyl-6-methoxyphenol hydroxylase (COG0654; EC 1.14.13.240): A8O29_RS04440 (WP_125352833.1, 388 aa), A8O29_RS04445 (WP_125352831.1, 400 aa), A8O29_RS12155 (WP_125352238.1, 385 aa), A8O29_RS16265 (WP_125355277.1, 391 aa), A8O29_RS19760 (WP_125355150.1, 394 aa)
  a 2-(all-trans-polyprenyl)phenol + NADPH + O2 + H(+) = a 3-(all-trans-polyprenyl)benzene-1,2-diol + NADP(+) + H2O
- AarF, Probable protein kinase of UbiI (COG0661): A8O29_RS21540 (WP_110512091.1, 546 aa)
- UbiG, 2-polyprenyl-6-hydroxyphenol methylase (COG2227; EC 2.1.1.222): A8O29_RS07260 (WP_125353660.1, 243 aa)
  a 3-(all-trans-polyprenyl)benzene-1,2-diol + S-adenosyl-L-methionine = a 2-methoxy-6-(all-trans-polyprenyl)phenol + S-adenosyl-L-homocysteine + H(+)
Not found in this genome: COQ7 (COG2941), COQ4 (COG5031)
